Pentose phosphate pathway in Falsibacillus pallidus

Class: Carbohydrate degradation. Proteins placed by automatic annotation (unreviewed entries).

Sub-pathway: D-glyceraldehyde 3-phosphate and beta-D-fructose 6-phosphate from D-ribose 5-phosphate and D-xylulose 5-phosphate (non-oxidative stage)
Step 2 of 3: transaldolase (EC 2.2.1.2). Genes: tal (DFR59_10710, A0A370GCY4)
  D-sedoheptulose 7-phosphate + D-glyceraldehyde 3-phosphate = D-erythrose 4-phosphate + beta-D-fructose 6-phosphate [RHEA:17053]

Sub-pathway: D-ribulose 5-phosphate from D-glucose 6-phosphate (oxidative stage)
Step 1 of 3: glucose-6-phosphate dehydrogenase (NADP(+)) (EC 1.1.1.49); glucose-6-phosphate dehydrogenase [NAD(P)(+)] (EC 1.1.1.363). Genes: zwf (DFR59_10981, A0A370GBQ6)
  D-glucose 6-phosphate + NADP(+) = 6-phospho-D-glucono-1,5-lactone + NADPH + H(+) [RHEA:15841]
Step 3 of 3: phosphogluconate dehydrogenase (NADP(+)-dependent, decarboxylating) (EC 1.1.1.44). Genes: DFR59_10977 (A0A370GBY2)
  6-phospho-D-gluconate + NADP(+) = D-ribulose 5-phosphate + CO2 + NADPH [RHEA:10116]
